polyisoprenoid biosynthesis

Organism: Oryza punctata
Source: OpunctataCyc enzyme list, placed on PMN pathways by enzyme name (computationally predicted pathway/genome database)

Reaction steps:
1. geranyl diphosphate + 3-methylbut-3-en-1-yl diphosphate => (2E,6E)-farnesyl diphosphate + diphosphate (EC 2.5.1.10; FPPSYN-RXN)
   enzyme: farnesyl diphosphate synthase, encoded by OPUNC01G27790, OPUNC04G25480, OPUNC04G25500, OPUNC05G22040, OPUNC07G18870
2. (2E,6E)-farnesyl diphosphate + 3-methylbut-3-en-1-yl diphosphate => 2-cis,6-trans,10-trans-geranylgeranyl diphosphate + diphosphate (EC 2.5.1; RXN0-5180)
   no enzyme is linked to this step in the database
3. a di-trans, poly-cis-polyisoprenyl diphosphate + 3-methylbut-3-en-1-yl diphosphate => diphosphate + a di-trans, poly-cis-polyisoprenyl diphosphate (EC 2.5.1; UPPSYN-RXN)
   no enzyme is linked to this step in the database
   follows step 1
4. an all-trans-polyisoprenyl diphosphate + 3-methylbut-3-en-1-yl diphosphate => an all-trans-polyisoprenyl diphosphate + diphosphate (EC 2.5.1; OPPSYN-RXN)
   no enzyme is linked to this step in the database
   follows step 1

Genes (5): OPUNC01G27790, OPUNC04G25480, OPUNC04G25500, OPUNC05G22040, OPUNC07G18870

Identifier: PWYQT-4449
Pathway class: Cofactor, Carrier, and Vitamin Biosynthesis
Linked pathways: geranyl diphosphate -> geranyl diphosphate biosynthesis; all-trans-nonaprenyl diphosphate -> plastoquinol-9 biosynthesis I

Summary (from the reference record of this pathway):
General Information: Polyisoprenoid alcohols, such as polyisoprenols, are ubiquitous (even though they can be minor components) in membranes of most living organisms from bacteria, plants and mammals. They are hydrophobic linear polymers, consisting of up to twenty isoprene residues or a hundred carbon atoms (or many more in plants especially), linked head-to-tail, with a hydroxy group at one end (α-residue) and a hydrogen atom at the other (ω-end). In, polyprenols the α-residue has a double bond, which distinguishes them from the a dolichols (or dihydropolyprenols) where the double bond in the α-residue is hydroxylated. Polyisoprenoid alcohols are further differentiated by the geometrical configuration of the double bonds into three subgroups: (i) ω-di-trans-poly-cis-α, ω-tri-trans-poly-cis-α (rubber) (both subgroups are represented by the a cis,trans-polyisoprenyl diphosphate branch of this pathway), and ω-all-trans-α (an all-trans-polyisoprenyl diphosphate branch). For many years, it was assumed that polyprenols were only present in bacteria and plants, especially photosynthetic tissues, whereas dolichols were found in mammals or yeasts, but it is now known that dolichols can also occur at low levels in bacteria and plants and polyprenols in animal cells. Within a given species, components of one chain-length may predominate, but other homologues are usually present. The chain length of the main polyisoprenoid alcohols varies from 11 isoprene units in eubacteria, to 16 or 17 in Drosophila, 15 and 16 in yeasts, 19 in hamsters and 20 in pigs and humans. In plants, the range is from 8 to 22 units, but some species of plant have an additional class of polyprenols with up to 5000 units (rubbers [PMID 10803889]). In tissues, polyisoprenoid alcohols can be present in the free form, esterified with acetate or fatty acids, phosphorylated or monoglycosylated phosphorylated (various forms), depending on species and tissue. In Arabidopsis and many other higher plants, one of the most common trans-polyisoprenol is all-trans-nonaprenyl diphosphate, which contains nine isoprene units and is essential in the biosynthesis of plant quinones, such as ubiquinone-9 (UQ-9) and plastoquinone-9 (PQ-9) [PMID 12437513]. Plastoquinone and ubiquinone are known to be major prenylquinones in plants. Plastoquinone is essential for photosynthetic electron transfer in the chloroplast and ubiquinone is essential for respiratory electron transfer in the mitochondrion. Both quinones have the isoprenylated tail in the quinone structure moiety and the length of the prenyl side chain differs between species. Most plants possess nine or 10 units of the isoprenoid side chain of plastoquinone and ubiquinone: Arabidopsis contains PQ-9 and UQ-9. Two polyprenyl diphosphate synthases catalyzing this reaction have been identified in Arabidopsis (SPS1 and SPS2). SPS1 was shown to catalyze the formation of a range of polyprenyl diphosphate products when incubated in the presence of isopentenyl diphosphate and (2E,6E)-farnesyl diphosphate or geranylgeranyl diphosphate [PMID 15653808].
